Coenzyme A biosynthesis in Pseudescherichia vulneris NBRC 102420

Class: Cofactor biosynthesis. Proteins placed by automatic annotation (unreviewed entries).

Sub-pathway: CoA from (R)-pantothenate
Step 1 of 5: pantothenate kinase (EC 2.7.1.33). Genes: coaA (EV102420_47_00030, A0A090V6W1)
  (R)-pantothenate + ATP = (R)-4'-phosphopantothenate + ADP + H(+) [RHEA:16373]
Step 3 of 5: phosphopantothenoylcysteine decarboxylase (EC 4.1.1.36); phosphopantothenate--cysteine ligase (CTP) (EC 6.3.2.5). Genes: coaBC (EV102420_18_00280, A0A090V3K1)
  N-[(R)-4-phosphopantothenoyl]-L-cysteine + H(+) = (R)-4'-phosphopantetheine + CO2 [RHEA:16793]
  (R)-4'-phosphopantothenate + L-cysteine + CTP = N-[(R)-4-phosphopantothenoyl]-L-cysteine + CMP + diphosphate + H(+) [RHEA:19397]
Step 4 of 5: pantetheine-phosphate adenylyltransferase (EC 2.7.7.3). Genes: coaD (EV102420_18_00230, A0A090V3J4)
  (R)-4'-phosphopantetheine + ATP + H(+) = 3'-dephospho-CoA + diphosphate [RHEA:19801]
Step 5 of 5: dephospho-CoA kinase (EC 2.7.1.24). Genes: coaE (EV102420_08_03000, A0A090VRS3)
  3'-dephospho-CoA + ATP = ADP + CoA + H(+) [RHEA:18245]
